MapMan bin: Protein homeostasis > autophagy > phagophore expansion > ATG8-binding cargo receptor activities > cargo receptor protein (ATI1/2)
Species: Setaria italica
Database: MapMan bin assignment (PLAZA 5.0)
Identifier: 19.3.3.1.1
Parent bin: Protein homeostasis > autophagy > phagophore expansion > ATG8-binding cargo receptor activities

Genes assigned to this bin (3):
- Seita.7G020200
- Seita.2G113600
- Seita.1G371000
